Organism: Avicennia marina
Source: MapMan bin assignment (PLAZA 5.0)

Genes assigned to this bin (4):
MSTRG.19413, MSTRG.22496, MSTRG.5972, MSTRG.5973

MapMan bin: Solute transport > carrier-mediated transport > MFS superfamily > OCT family > nicotinate transporter (NiaP)
Identifier: 24.2.2.3.1
Parent bin: Solute transport > carrier-mediated transport > MFS superfamily > OCT family
